Pathway: O-Antigen nucleotide sugar biosynthesis - Comamonas sp. B21-038
KEGG pathway comb00541
Organism: Comamonas sp. B21-038 (Prokaryotes > Bacteria > Betaproteobacteria > Comamonas)
Genes are placed on KEGG's reference pathway by orthology. The organism may not use every step.
Only part of this genome's gene assignments is listed here.
Class: Metabolism > Glycan biosynthesis and metabolism

dTDP-L-Rha biosynthesis, Glc-1P => dTDP-L-Rha (module M00793, complete in this genome)
(1) D-Glucose 1-phosphate => dTDP-glucose. dTTP + D-Glucose 1-phosphate <=> Diphosphate + dTDP-glucose (R02328, EC 2.7.7.24). Catalysed by glucose-1-phosphate thymidylyltransferase: rfbA (MJ205_23265).
(2) dTDP-glucose => dTDP-4-oxo-6-deoxy-D-glucose. dTDP-glucose <=> dTDP-4-oxo-6-deoxy-D-glucose + H2O (R06513, EC 4.2.1.46). Catalysed by dTDP-glucose 4,6-dehydratase: rfbB (MJ205_23255).
(3) dTDP-4-oxo-6-deoxy-D-glucose <=> dTDP-4-dehydro-beta-L-rhamnose (R06514, EC 5.1.3.13). Catalysed by dTDP-4-dehydrorhamnose 3,5-epimerase: rfbC (MJ205_23270).
(4) dTDP-4-dehydro-beta-L-rhamnose => dTDP-L-rhamnose. dTDP-L-rhamnose + NADP+ <=> dTDP-4-dehydro-beta-L-rhamnose + NADPH + H+ (R02777, EC 1.1.1.133). Catalysed by dTDP-4-dehydrorhamnose reductase: rfbD (MJ205_23260).

CMP-KDO biosynthesis, ribulose-5P => CMP-KDO (module M00063, complete in this genome)
(1) D-Ribulose 5-phosphate <=> D-Arabinose 5-phosphate. Reaction R01530.
(2) D-Arabinose 5-phosphate => 3-Deoxy-D-manno-octulosonate 8-phosphate. 3-Deoxy-D-manno-octulosonate 8-phosphate + Orthophosphate <=> Phosphoenolpyruvate + D-Arabinose 5-phosphate + H2O (R03254, EC 2.5.1.55). Catalysed by 2-dehydro-3-deoxyphosphooctonate aldolase (KDO 8-P synthase): kdsA (MJ205_09440).
(3) 3-Deoxy-D-manno-octulosonate 8-phosphate => 3-Deoxy-D-manno-octulosonate. Reaction R03350.
(4) 3-Deoxy-D-manno-octulosonate => CMP-3-deoxy-D-manno-octulosonate. CTP + 3-Deoxy-D-manno-octulosonate <=> Diphosphate + CMP-3-deoxy-D-manno-octulosonate (R03351, EC 2.7.7.38). Catalysed by 3-deoxy-manno-octulosonate cytidylyltransferase (CMP-KDO synthetase): kdsB (MJ205_09780).

CDP-Abe biosynthesis, Glc-1P => CDP-Abe (module M01030, partly present)
(1) D-Glucose 1-phosphate <=> CDP-glucose. CTP + D-Glucose 1-phosphate <=> Diphosphate + CDP-glucose (R00956, EC 2.7.7.33). Catalysed by glucose-1-phosphate cytidylyltransferase: rfbF (MJ205_02175).
(2) CDP-glucose => CDP-4-dehydro-6-deoxy-D-glucose. CDP-glucose <=> CDP-4-dehydro-6-deoxy-D-glucose + H2O (R02426, EC 4.2.1.45). Catalysed by CDP-glucose 4,6-dehydratase: rfbG (MJ205_02180).
(3) CDP-4-dehydro-6-deoxy-D-glucose => CDP-4-dehydro-3,6-dideoxy-D-glucose. CDP-4-dehydro-3,6-dideoxy-D-glucose + NAD+ + H2O <=> CDP-4-dehydro-6-deoxy-D-glucose + NADH + H+ (R03391, EC 1.17.1.1). Catalysed by CDP-4-dehydro-6-deoxyglucose reductase, E1: rfbH (MJ205_02185). Alternatively: CDP-4-dehydro-3,6-dideoxy-D-glucose + NADP+ + H2O <=> CDP-4-dehydro-6-deoxy-D-glucose + NADPH + H+ (R03392, EC 1.17.1.1). Catalysed by CDP-4-dehydro-6-deoxyglucose reductase, E1: rfbH.
(4) CDP-4-dehydro-3,6-dideoxy-D-glucose => CDP-abequose. Reaction R08711.

ADP-LDmanHep biosynthesis, sedoheptulose-7P => ADP-LDmanHep (module M00064, partly present)
(1) Sedoheptulose 7-phosphate <=> D-glycero-beta-D-manno-Heptose 7-phosphate (R05645, EC 5.3.1.28). Catalysed by D-sedoheptulose 7-phosphate isomerase: MJ205_11075.
(2) D-glycero-beta-D-manno-Heptose 7-phosphate => D-glycero-beta-D-manno-Heptose 1,7-bisphosphate. ATP + D-glycero-beta-D-manno-Heptose 7-phosphate <=> ADP + D-glycero-beta-D-manno-Heptose 1,7-bisphosphate (R05646, EC 2.7.1.167). Catalysed by D-glycero-beta-D-manno-heptose-7-phosphate kinase: MJ205_10995.
(3) D-glycero-beta-D-manno-Heptose 1,7-bisphosphate => D-glycero-beta-D-manno-Heptose 1-phosphate. Reaction R05647.
(4) D-glycero-beta-D-manno-Heptose 1-phosphate => ADP-D-glycero-beta-D-manno-heptose. ATP + D-glycero-beta-D-manno-Heptose 1-phosphate <=> Diphosphate + ADP-D-glycero-beta-D-manno-heptose (R05644, EC 2.7.7.70). Catalysed by D-glycero-beta-D-manno-heptose 1-phosphate adenylyltransferase: MJ205_11070.
(5) ADP-D-glycero-beta-D-manno-heptose => ADP-L-glycero-beta-D-manno-heptose. Reaction R05176.

Further reactions
  Sedoheptulose 7-phosphate <=> D-glycero-alpha-D-manno-Heptose 7-phosphate (R09769, EC 5.3.1.28). Catalysed by D-sedoheptulose 7-phosphate isomerase: MJ205_11075.
  GDP-mannose => GDP-4-dehydro-6-deoxy-D-mannose. GDP-mannose <=> GDP-4-dehydro-6-deoxy-D-mannose + H2O (R00888, EC 4.2.1.47). Catalysed by GDPmannose 4,6-dehydratase: gmd (MJ205_19520).
  UDP-N-acetyl-alpha-D-glucosamine <=> UDP-N-acetyl-D-mannosamine (R00420, EC 5.1.3.14). Catalysed by UDP-N-acetylglucosamine 2-epimerase (non-hydrolysing): wecB (MJ205_20450).
  D-Glucose 1-phosphate <=> UDP-glucose. UTP + D-Glucose 1-phosphate <=> Diphosphate + UDP-glucose (R00289, EC 2.7.7.9). Catalysed by UTP--glucose-1-phosphate uridylyltransferase: galU (MJ205_04370).
  N-Acetyl-alpha-D-glucosamine 1-phosphate => UDP-N-acetyl-alpha-D-glucosamine. UTP + N-Acetyl-alpha-D-glucosamine 1-phosphate <=> Diphosphate + UDP-N-acetyl-alpha-D-glucosamine (R00416, EC 2.7.7.23). Catalysed by bifunctional UDP-N-acetylglucosamine pyrophosphorylase / glucosamine-1-phosphate N-acetyltransferase: glmU (MJ205_16665).

Modules complete in this genome
  CMP-KDO biosynthesis, ribulose-5P => CMP-KDO (M00063)
  dTDP-L-Rha biosynthesis, Glc-1P => dTDP-L-Rha (M00793)
  GDP-6-deoxy-Tal biosynthesis, GDP-Man => GDP-6-deoxy-Tal (M01019)
